Porphyrin metabolism - Kwoniella shandongensis
KEGG pathway ksn00860
Organism: Kwoniella shandongensis (Eukaryotes > Fungi > Basidiomycetes > Tremellomycetes)
Genes are placed on KEGG's reference pathway by orthology. The organism may not use every step.
Only part of this genome's gene assignments is listed here.
Class: Metabolism > Metabolism of cofactors and vitamins

[Heme biosynthesis, plants and bacteria, glutamate => heme (module M00121, partly present)]
Step 1: L-Glutamate => L-Glutamyl-tRNA(Glu). tRNA(Glu) + L-Glutamate + ATP <=> L-Glutamyl-tRNA(Glu) + Diphosphate + AMP (R05578, EC 6.1.1.17). Catalysed by glutamyl-tRNA synthetase: CI109_106941 (43586106), CI109_105713 (43588351).
Step 2: L-Glutamyl-tRNA(Glu) => (S)-4-Amino-5-oxopentanoate. Reaction R04109.
Step 3: (S)-4-Amino-5-oxopentanoate => 5-Aminolevulinate. Reaction R02272.
Step 4: 5-Aminolevulinate => Porphobilinogen. 2 5-Aminolevulinate <=> Porphobilinogen + 2 H2O (R00036, EC 4.2.1.24). Catalysed by porphobilinogen synthase: CI109_101615 (43586561).
Step 5: Porphobilinogen => Hydroxymethylbilane. 4 Porphobilinogen + H2O <=> Hydroxymethylbilane + 4 Ammonia (R00084, EC 2.5.1.61). Catalysed by hydroxymethylbilane synthase: CI109_102300 (43592421).
Step 6: Hydroxymethylbilane => Uroporphyrinogen III. Reaction R03165.
Step 7: Uroporphyrinogen III => Coproporphyrinogen III. Uroporphyrinogen III <=> Coproporphyrinogen III + 4 CO2 (R03197, EC 4.1.1.37). Catalysed by uroporphyrinogen decarboxylase: CI109_100072 (43591246).
Step 8: Coproporphyrinogen III => Protoporphyrinogen IX. Coproporphyrinogen III + Oxygen <=> Protoporphyrinogen IX + 2 CO2 + 2 H2O (R03220, EC 1.3.3.3). Catalysed by coproporphyrinogen III oxidase: CI109_104552 (43590850).
Step 9: Protoporphyrinogen IX => Protoporphyrin. Reaction R03222 or R09489 or R12605.
Step 10: Protoporphyrin => Heme. Protoporphyrin + Fe2+ <=> Heme + 2 H+ (R00310, EC 4.98.1.1). Catalysed by protoporphyrin/coproporphyrin ferrochelatase: CI109_105765 (43588402).

[Further reactions]
Coproporphyrin III => Fe-coproporphyrin III. Fe-coproporphyrin III + 2 H+ <=> Coproporphyrin III + Fe2+ (R11329, EC 4.99.1.9). Catalysed by protoporphyrin/coproporphyrin ferrochelatase: CI109_105765.
Glycine => 5-Aminolevulinate. Succinyl-CoA + Glycine <=> 5-Aminolevulinate + CoA + CO2 (R00830, EC 2.3.1.37). Catalysed by 5-aminolevulinate synthase: CI109_100582 (43588794).
Uroporphyrinogen I => Coproporphyrinogen I. Uroporphyrinogen I <=> Coproporphyrinogen I + 4 CO2 (R04972, EC 4.1.1.37). Catalysed by uroporphyrinogen decarboxylase: CI109_100072.
Heme => Cytochrome c. Cytochrome c <=> Apocytochrome c + Heme (R02480, EC 4.4.1.17). Catalysed by cytochrome c heme-lyase: CI109_105808 (43588445), CI109_101943 (43590690).
Heme O => Heme A. Heme O + H2O + 2 Acceptor <=> Heme A + 2 Reduced acceptor (R07412, EC 1.17.99.9). Catalysed by heme a synthase: CI109_105284 (43587427).
